Acarbose and validamycin biosynthesis - Eggerthella sp. YY7918
KEGG pathway eyy00525
Organism: Eggerthella sp. YY7918 (Prokaryotes > Bacteria > Actinomycetota > Eggerthella)
Derived from the reference map by orthology, which does not show that the pathway is active here.
Class: Metabolism > Biosynthesis of other secondary metabolites

Reactions:
- D-Glucose 1-phosphate => dTDP-glucose. dTTP + D-Glucose 1-phosphate <=> Diphosphate + dTDP-glucose (R02328, EC 2.7.7.24). Catalysed by glucose-1-phosphate thymidylyltransferase: EGYY_09200.
- dTDP-glucose => dTDP-4-oxo-6-deoxy-D-glucose. dTDP-glucose <=> dTDP-4-oxo-6-deoxy-D-glucose + H2O (R06513, EC 4.2.1.46). Catalysed by dTDP-glucose 4,6-dehydratase: EGYY_09220.

Compounds on the reference map, across all species:
D-Glucose 1-phosphate; dTDP-glucose; dTDP-4-amino-4,6-dideoxy-D-glucose; Acarbose; dTDP-4-oxo-6-deoxy-D-glucose; Validamycin A; 2-epi-5-epi-Valiolone; 2-epi-5-epi-Valiolone 7-phosphate; 5-epi-Valiolone 7-phosphate; 5-epi-Valiolone; 2-Keto-5-epi-valiolone; Valienone; Valienone 7-phosphate; Salbostatin; Cetoniacytone A; Validoxylamine A; alpha-D-Sedoheptulopyranose 7-phosphate; Acarbose 7IV-phosphate; 5-epi-Valiolol 7-phosphate; 1-epi-Valienol 7-phosphate; 1,7-Diphospho-1-epi-valienol; NDP-1-epi-valienol 7-phosphate; dTDP-acarviose-7-phosphate; 1-epi-Valienol 1-phosphate; NDP-1-epi-valienol; Salbostatin 6'-phosphate; Validamine 7-phosphate; Validone 7-phosphate; Validoxylamine A 7'-phosphate; 2-Amino-5-epi-valiolone; 2-Aminovalienone; Cetoniacytone B; Validamycin B; Valienol 1-phosphate; GDP-valienol; Valienol 7-phosphate

Related pathways:
- Pentose phosphate pathway; Amino sugar and nucleotide sugar metabolism
